3-deoxy-D-manno-octulosonate biosynthesis in Psychroflexus halocasei

Class: Carbohydrate biosynthesis. Proteins placed by automatic annotation (unreviewed entries).

Sub-pathway: 3-deoxy-D-manno-octulosonate from D-ribulose 5-phosphate
Step 2 of 3: 3-deoxy-8-phosphooctulonate synthase (EC 2.5.1.55). Genes: SAMN05421540_10344 (A0A1H3Y5M9)
  D-arabinose 5-phosphate + phosphoenolpyruvate + H2O = 3-deoxy-alpha-D-manno-2-octulosonate-8-phosphate + phosphate [RHEA:14053]
